Isoleucine, leucine, valine biosynthesis in Thermosipho africanus TCF52B

Genome GCF_000021285.1 (Thermotogota); 2 of 11 orthologous groups present.

- IlvE, Branched-chain amino acid aminotransferase (COG0115; EC 2.6.1.42): THA_RS04625 (WP_004100791.1, 246 aa)
- AspB, Alanine aminotransferase (COG0436; EC 2.6.1.2): THA_RS03885 (WP_012579784.1, 373 aa), THA_RS07390 (WP_012580241.1, 396 aa)
Not found in this genome: IlvA (COG1171), IlvB (COG0028), IlvH (COG0440), IlvC (COG0059), IlvD (COG0129), LeuA (COG0119), LeuC (COG0065), LeuD (COG0066), TyrB (COG1448)
